Organism: Yoonia vestfoldensis. Proteins placed by automatic annotation (unreviewed entries).

Sub-pathway: glycine from L-serine
Step 1 of 1: glycine hydroxymethyltransferase (EC 2.1.2.1). Genes: glyA2 (LOKVESSMR4R_00493, A0A1Y0E8Y0), glyA2 (LOKVESSMR4R_01092, A0A1Y0EAJ6)
  (6R)-5,10-methylene-5,6,7,8-tetrahydrofolate + glycine + H2O = (6S)-5,6,7,8-tetrahydrofolate + L-serine [RHEA:15481]

Pathway: glycine biosynthesis (amino-acid biosynthesis) in Yoonia vestfoldensis.
